EMBL GEMs Fibrobacter intestinalis ATCC 43854: Methionine Metabolism
Organism: Fibrobacter intestinalis ATCC 43854
11 reactions and 8 genes.
The model file names no subsystems; reactions are grouped by the subsystem or pathway that their identifiers have in BiGG, VMH, KEGG or MetaCyc, so a group may be only a fragment of its pathway.

1. Homoserine O trans acetylase, EC 2.3.1.31
   Acetyl-CoA + L-Homoserine <=> CoA + O Acetyl L homoserine  (cytosol)
   Genes: WP_078776657.1 or WP_078777044.1

2. O acetylhomoserine  thiol  lyase, EC 2.5.1.49
   Hydrogen sulfide + O Acetyl L homoserine => Acetate + H+ + L-Homocysteine  (cytosol)
   Genes: WP_078776578.1 or WP_078776657.1

3. Adenosylhomocysteinase, EC 3.3.1.1
   S-Adenosyl-L-homocysteine + H2O <=> Adenosine + L-Homocysteine  (cytosol)
   Genes: WP_073302706.1 or WP_073303532.1

4. Methionine synthase, EC 2.1.1.13
   5-Methyltetrahydrofolate + L-Homocysteine => H+ + L-Methionine + 5,6,7,8-Tetrahydrofolate  (cytosol)
   Genes: WP_078776189.1

5. Methionine adenosyltransferase, EC 2.5.1.6
   ATP + H2O + L-Methionine => S-Adenosyl-L-methionine + Phosphate + Diphosphate  (cytosol)
   Genes: WP_078775795.1

6. Cytosine 5 methyltransferase, EC 2.1.1.37
   S-Adenosyl-L-methionine + Cytosine <=> S-Adenosyl-L-homocysteine + H+ + 5-Methylcytosine  (cytosol)
   Genes: WP_078777359.1

7. METS, EC 2.1.1.13
   5-Methyltetrahydrofolate + L-Homocysteine => L-Methionine + 5,6,7,8-Tetrahydrofolate  (cytosol)
   Genes: WP_078776189.1

8. Homoserine O-succinyltransferase, EC 2.3.1.46
   L-Homoserine + Succinyl-CoA => CoA + O-Succinyl-L-homoserine  (cytosol)

9. O-succinylhomoserine lyase (L-cysteine), EC 2.5.1.48
   L-Cysteine + O-Succinyl-L-homoserine => L-Cystathionine + H+ + Succinate  (cytosol)
   Genes: WP_078776657.1

10. Cystathionine b-lyase, EC 4.4.1.8
   L-Cystathionine + H2O => L-Homocysteine + Ammonium + Pyruvate  (cytosol)

11. O-succinylhomoserine lyase (H2S), EC 2.5.1.48
   Hydrogen sulfide + O-Succinyl-L-homoserine => H+ + L-Homocysteine + Succinate  (cytosol)
   Genes: WP_078776657.1

Genes: WP_073302706.1, WP_073303532.1, WP_078776578.1, WP_078776657.1, WP_078777359.1, WP_078777044.1, WP_078775795.1, WP_078776189.1